# Protein biosynthesis > organelle machinery > mitochondrial ribosome biogenesis > small ribosomal subunit proteome > component uS13c or uS13m

Organism: Spirodela polyrhiza
Source: MapMan bin assignment (MapMan store resource 545)

Genes assigned to this bin (1):
- yp_006280931.1

Identifier: 17.6.1.3.12
Parent bin: Protein biosynthesis > organelle machinery > mitochondrial ribosome biogenesis > small ribosomal subunit proteome
